Glutathione biosynthesis in Candidatus Midichloria mitochondrii IricVA

Class: Sulfur metabolism. Proteins placed by automatic annotation (unreviewed entries).

Sub-pathway: glutathione from L-cysteine and L-glutamate
Step 2 of 2: glutathione synthase (EC 6.3.2.3). Genes: rimK (midi_00193, F7XV13)
  gamma-L-glutamyl-L-cysteine + glycine + ATP = glutathione + ADP + phosphate + H(+) [RHEA:13557]
